Organism: Arabidopsis thaliana
Source: MapMan bin assignment (Mercator4 X4, Ensembl Plants 39)

Alpha subunit (1):
RAP74

Beta subunit (1):
- AT3G52270 (Transcription initiation factor IIF, beta subunit)

MapMan bin: RNA biosynthesis > RNA polymerase II-dependent transcription > pre-initiation complex > TFIIf basal transcription factor complex
Identifier: 15.3.2.5
Parent bin: RNA biosynthesis > RNA polymerase II-dependent transcription > pre-initiation complex
Child terms with annotated genes: RNA biosynthesis > RNA polymerase II-dependent transcription > pre-initiation complex > TFIIf basal transcription factor complex > alpha subunit (1); RNA biosynthesis > RNA polymerase II-dependent transcription > pre-initiation complex > TFIIf basal transcription factor complex > beta subunit (1)
